Purine synthesis in Dysgonomonas gadei ATCC BAA 286
Subsystem of AGORA2 Dysgonomonas gadei ATCC BAA 286, a genome-scale metabolic model of Dysgonomonas gadei ATCC BAA 286, version 2.01. It holds 11 reactions and 10 genes.

reaction | equation | compartment | EC | gene rule | PMID
adenylsuccinate lyase | N6-(1,2-Dicarboxyethyl)-AMP <-> AMP + Fumarate | cytosol | 4.3.2.2 | 742766.3.peg.1312 | -
adenylosuccinate lyase | (S)-2-[5-Amino-1-(5-phospho-D-ribosyl)imidazole-4-carboxamido]succinate <-> 5-Amino-1-(5-Phospho-D-ribosyl)imidazole-4-carboxamide + Fumarate | cytosol | 4.3.2.2 | 742766.3.peg.1312 | -
Phosphoribosylaminoimidazolecarboxamide Formyltransferase | 10-Formyltetrahydrofolate + 5-Amino-1-(5-Phospho-D-ribosyl)imidazole-4-carboxamide <-> 5-Formamido-1-(5-phospho-D-ribosyl)imidazole-4-carboxamide + 5,6,7,8-Tetrahydrofolate | cytosol | 2.1.2.3 | 742766.3.670_12.peg | -
IMP Cyclohydrolase | H2O + IMP <-> 5-Formamido-1-(5-phospho-D-ribosyl)imidazole-4-carboxamide | cytosol | 2.1.2.3, 3.5.4.10 | 742766.3.670_12.peg | -
Glutamine Phosphoribosyldiphosphate Amidotransferase | L-glutamine + H2O + 5-Phospho-alpha-D-ribose 1-diphosphate -> L-glutamate + Diphosphate + 5-Phospho-beta-D-ribosylamine | cytosol | 2.4.2.14 | 742766.3.2818.peg or 742766.3.4028.peg | -
phosphoribosylglycinamide synthetase | ATP + Glycine + 5-Phospho-beta-D-ribosylamine -> ADP + N1-(5-Phospho-D-ribosyl)glycinamide + H+ + phosphate | cytosol | 6.3.4.13 | 742766.3.1180.peg | -
phosphoribosylglycinamide formyltransferase, irreversible | 10-Formyltetrahydrofolate + N1-(5-Phospho-D-ribosyl)glycinamide -> N2-Formyl-N1-(5-phospho-D-ribosyl)glycinamide + H+ + 5,6,7,8-Tetrahydrofolate | cytosol | 2.1.2.2 | 742766.3.1347_3.peg | -
Phosphoribosylformylglycinamidine Synthase | ATP + N2-Formyl-N1-(5-phospho-D-ribosyl)glycinamide + L-glutamine + H2O -> ADP + 2-(Formamido)-N1-(5-phospho-D-ribosyl)acetamidine + L-glutamate + H+ + phosphate | cytosol | 6.3.5.3 | 742766.3.917_5_6.peg or 742766.3.917_5_6.peg | -
phosphoribosylaminoimidazole synthase | ATP + 2-(Formamido)-N1-(5-phospho-D-ribosyl)acetamidine -> ADP + 5-amino-1-(5-phospho-D-ribosyl)imidazole + 2 H+ + phosphate | cytosol | 6.3.3.1 | 742766.3.693_8.peg | -
Phosphoribosylaminoimidazole carboxylase | 5-amino-1-(5-phospho-D-ribosyl)imidazole + ATP + Bicarbonate -> 5-amino-1-(5-phospho-D-ribosyl)imidazole-4-carboxylate + ADP + H+ + phosphate | cytosol | 4.1.1.21 | 742766.3.3342_22.peg | -
phosphoribosylaminoimidazolesuccinocarboxamide synthase | 5-amino-1-(5-phospho-D-ribosyl)imidazole-4-carboxylate + L-aspartate + ATP -> (S)-2-[5-Amino-1-(5-phospho-D-ribosyl)imidazole-4-carboxamido]succinate + ADP + H+ + phosphate | cytosol | 6.3.2.6 | 742766.3.3310_10.peg | -

Genes: 742766.3.peg.1312, 742766.3.670_12.peg, 742766.3.3342_22.peg, 742766.3.1347_3.peg, 742766.3.2818.peg, 742766.3.4028.peg, 742766.3.1180.peg, 742766.3.693_8.peg, 742766.3.3310_10.peg, 742766.3.917_5_6.peg